Pinene, camphor and geraniol degradation - Vreelandella neptunia ATCC BAA-805
KEGG pathway hnp00907
Organism: Vreelandella neptunia ATCC BAA-805 (Prokaryotes > Bacteria > other Gammaproteobacteria > Vreelandella)
Genes are placed on KEGG's reference pathway by orthology. The organism may not use every step.
Class: Metabolism > Metabolism of terpenoids and polyketides

[Reactions]
  3-Hydroxy-3-(4-methylpent-3-en-1-yl)glutaryl-CoA => 7-Methyl-3-oxo-6-octenoyl-CoA. 3-Hydroxy-3-(4-methylpent-3-en-1-yl)glutaryl-CoA <=> 7-Methyl-3-oxo-6-octenoyl-CoA + Acetate (R08090, EC 4.1.3.4). Catalysed by hydroxymethylglutaryl-CoA lyase: SR894_07975, SR894_17740.
  7-Methyl-3-oxo-6-octenoyl-CoA => 5-Methylhex-4-enoyl-CoA. 7-Methyl-3-oxo-6-octenoyl-CoA + CoA <=> 5-Methylhex-4-enoyl-CoA + Acetyl-CoA (R08091, EC 2.3.1.16). Catalysed by acetyl-CoA acyltransferase: fadA (SR894_12315).
  (2E)-5-Methylhexa-2,4-dienoyl-CoA => 3-Hydroxy-5-methylhex-4-enoyl-CoA. (2E)-5-Methylhexa-2,4-dienoyl-CoA + H2O <=> 3-Hydroxy-5-methylhex-4-enoyl-CoA (R08093, EC 4.2.1.17). Catalysed by 3-hydroxyacyl-CoA dehydrogenase / enoyl-CoA hydratase / 3-hydroxybutyryl-CoA epimerase / enoyl-CoA isomerase: fadB (SR894_12320).
  3-Hydroxy-5-methylhex-4-enoyl-CoA => 5-Methyl-3-oxo-4-hexenoyl-CoA. 3-Hydroxy-5-methylhex-4-enoyl-CoA + NAD+ <=> 5-Methyl-3-oxo-4-hexenoyl-CoA + NADH + H+ (R08094, EC 1.1.1.35). Catalysed by 3-hydroxyacyl-CoA dehydrogenase / enoyl-CoA hydratase / 3-hydroxybutyryl-CoA epimerase / enoyl-CoA isomerase: fadB.
  5-Methyl-3-oxo-4-hexenoyl-CoA => 3-Methylcrotonyl-CoA. 5-Methyl-3-oxo-4-hexenoyl-CoA + CoA <=> 3-Methylcrotonyl-CoA + Acetyl-CoA (R08095, EC 2.3.1.16). Catalysed by acetyl-CoA acyltransferase: fadA.
  cis-2-Methyl-5-isopropylhexa-2,5-dienoyl-CoA => 3-Hydroxy-2,6-dimethyl-5-methylene-heptanoyl-CoA. cis-2-Methyl-5-isopropylhexa-2,5-dienoyl-CoA + H2O <=> 3-Hydroxy-2,6-dimethyl-5-methylene-heptanoyl-CoA (R06411, EC 4.2.1.17). Catalysed by 3-hydroxyacyl-CoA dehydrogenase / enoyl-CoA hydratase / 3-hydroxybutyryl-CoA epimerase / enoyl-CoA isomerase: fadB.
  trans-2-Methyl-5-isopropylhexa-2,5-dienoyl-CoA => 3-Hydroxy-2,6-dimethyl-5-methylene-heptanoyl-CoA. trans-2-Methyl-5-isopropylhexa-2,5-dienoyl-CoA + H2O <=> 3-Hydroxy-2,6-dimethyl-5-methylene-heptanoyl-CoA (R06412, EC 4.2.1.17). Catalysed by 3-hydroxyacyl-CoA dehydrogenase / enoyl-CoA hydratase / 3-hydroxybutyryl-CoA epimerase / enoyl-CoA isomerase: fadB.
